Starch and sucrose metabolism - Staphylococcus muscae
KEGG pathway smus00500
Organism: Staphylococcus muscae (Prokaryotes > Bacteria > Bacilli > Staphylococcus)
Projected from a reference pathway through KEGG orthologs, so not all of it need apply to this organism.
Class: Metabolism > Carbohydrate metabolism

## Reactions
D-Glucose 1-phosphate => UDP-glucose. UTP + D-Glucose 1-phosphate <=> Diphosphate + UDP-glucose (R00289, EC 2.7.7.9). Catalysed by UTP--glucose-1-phosphate uridylyltransferase: galU (C7J88_06570).
D-Glucose 1-phosphate <=> D-Glucose 6-phosphate (R08639, EC 5.4.2.2). Catalysed by phosphoglucomutase: C7J88_06575.
D-Glucose => D-Glucose 6-phosphate. ATP + D-Glucose <=> ADP + D-Glucose 6-phosphate (R00299, EC 2.7.1.2). Catalysed by glucokinase: C7J88_02270.
D-Glucose 6-phosphate <=> D-Fructose 6-phosphate (R00771, EC 5.3.1.9). Catalysed by glucose-6-phosphate isomerase: C7J88_10090.
alpha,alpha'-Trehalose 6-phosphate => D-Glucose + D-Glucose 6-phosphate. H2O + alpha,alpha'-Trehalose 6-phosphate <=> D-Glucose + D-Glucose 6-phosphate (R00837, EC 3.2.1.93). Catalysed by trehalose-6-phosphate hydrolase: treC (C7J88_07695).
alpha,alpha-Trehalose => alpha,alpha'-Trehalose 6-phosphate. alpha,alpha-Trehalose + Protein N(pi)-phospho-L-histidine <=> alpha,alpha'-Trehalose 6-phosphate + Protein histidine (R02780, EC 2.7.1.201). Catalysed by sugar PTS system EIIA component: C7J88_02810; trehalose PTS system EIIBC or EIIBCA component: C7J88_07690.
6-Phospho-beta-D-glucosyl-(1,4)-D-glucose => D-Glucose 6-phosphate + D-Glucose. 6-Phospho-beta-D-glucosyl-(1,4)-D-glucose + H2O <=> D-Glucose + D-Glucose 6-phosphate (R00839, EC 3.2.1.86). Catalysed by 6-phospho-beta-glucosidase: C7J88_07390.
Maltose => Maltose 6'-phosphate. Protein N(pi)-phospho-L-histidine + Maltose <=> Protein histidine + Maltose 6'-phosphate (R04111, EC 2.7.1.208). Catalysed by sugar PTS system EIIA component: C7J88_02810; maltose/glucose PTS system EIICB component: C7J88_08330.
Sucrose => D-Glucose + D-Fructose. Sucrose + H2O <=> D-Fructose + D-Glucose (R00801, EC 3.2.1.26). Catalysed by beta-fructofuranosidase: C7J88_04475.
D-Fructose => D-Fructose 6-phosphate. ATP + D-Fructose <=> ADP + D-Fructose 6-phosphate (R00760, EC 2.7.1.4). Catalysed by fructokinase: C7J88_04470.
Sucrose => Sucrose 6-phosphate. Sucrose + Protein N(pi)-phospho-L-histidine <=> Sucrose 6-phosphate + Protein histidine (R00811, EC 2.7.1.211). Catalysed by sucrose PTS system EIIBCA or EIIBC component: C7J88_06060.
Sucrose 6-phosphate => D-Fructose + D-Glucose 6-phosphate. Sucrose 6-phosphate + H2O <=> D-Fructose + D-Glucose 6-phosphate (R03921, EC 3.2.1.26). Catalysed by beta-fructofuranosidase: C7J88_04475.

## Compounds on the reference map, across all species
UDP-glucose; D-Glucose; D-Fructose 6-phosphate; Sucrose; D-Glucose 6-phosphate; D-Fructose; D-Glucose 1-phosphate; Cellobiose; Maltose; Isomaltose; Starch; Dextran; GDP-glucose; ADP-glucose; CDP-glucose; beta-D-Glucose 1-phosphate; alpha,alpha'-Trehalose 6-phosphate; Amylose; Dextrin; Cellulose; beta-D-Glucoside; 1,3-beta-D-Glucan; Cyclomaltodextrin; alpha,alpha-Trehalose; alpha-D-Glucose 1,6-bisphosphate; Levanbiose; Cellodextrin; Maltodextrin; Sucrose 6'-phosphate; Maltose 6'-phosphate; (2,1-beta-D-Fructosyl)n; 6-Phospho-beta-D-glucosyl-(1,4)-D-glucose; 3-Ketosucrose; Levan; 1-alpha-D-[(1->4)-alpha-D-Glucosyl](n-1)-alpha-D-glucopyranoside; Sucrose 6-phosphate; alpha-Maltose 1-phosphate

## Related pathways
Glycolysis / Gluconeogenesis; Amino sugar and nucleotide sugar metabolism
